# Streptomycin biosynthesis - Vibrio ostreae
KEGG pathway vos00521
Organism: Vibrio ostreae (Prokaryotes > Bacteria > other Gammaproteobacteria > Vibrio)
Genes are placed on KEGG's reference pathway by orthology. The organism may not use every step.
Only part of this genome's gene assignments is listed here.
Class: Metabolism > Biosynthesis of other secondary metabolites

dTDP-L-Rha biosynthesis, Glc-1P => dTDP-L-Rha (module M00793, partly present):
(1) D-Glucose 1-phosphate => dTDP-glucose. dTTP + D-Glucose 1-phosphate <=> Diphosphate + dTDP-glucose (R02328, EC 2.7.7.24). Catalysed by glucose-1-phosphate thymidylyltransferase: rfbA (KNV97_17865).
(2) dTDP-glucose => dTDP-4-oxo-6-deoxy-D-glucose. dTDP-glucose <=> dTDP-4-oxo-6-deoxy-D-glucose + H2O (R06513, EC 4.2.1.46). Catalysed by dTDP-glucose 4,6-dehydratase: rfbB (KNV97_17870).
(3) dTDP-4-oxo-6-deoxy-D-glucose => dTDP-4-dehydro-beta-L-rhamnose. Reaction R06514.
(4) dTDP-4-dehydro-beta-L-rhamnose => dTDP-L-rhamnose. Reaction R02777.

Further reactions:
* D-Glucose 1-phosphate <=> D-Glucose 6-phosphate (R08639, EC 5.4.2.2). Catalysed by phosphoglucomutase: pgm (KNV97_07515).
* 1D-myo-Inositol 3-phosphate => myo-Inositol. 1D-myo-Inositol 3-phosphate + H2O <=> myo-Inositol + Orthophosphate (R01187, EC 3.1.3.25). Catalysed by myo-inositol-1(or 4)-monophosphatase: suhB (KNV97_15100).
